One subsystem of EMBL GEMs Flexithrix dorotheae DSM 6795, a genome-scale metabolic model of Flexithrix dorotheae DSM 6795: 18 reactions and 14 genes.
The model file names no subsystems; reactions are grouped by the subsystem or pathway that their identifiers have in BiGG, VMH, KEGG or MetaCyc, so a group may be only a fragment of its pathway.

reaction | equation | compartment | EC | gene rule | PMID
Adenosylhomocysteinase | S-Adenosyl-L-homocysteine + H2O <=> Adenosine + L-Homocysteine | cytosol | 3.3.1.1 | WP_020531339.1 | -
Cystathionine beta synthase | L-Homocysteine + L-Serine => L-Cystathionine + H2O | cytosol | 4.2.1.22 | WP_026210349.1 | -
Cystathionine g lyase | L-Cystathionine + H2O => 2-Oxobutanoate + L-Cysteine + Ammonium | cytosol | 4.4.1.1 | WP_020529218.1 | -
Metb1 | L-Cysteine + O Acetyl L homoserine => Acetate + L-Cystathionine + H+ | cytosol | 2.5.1.48 | WP_020529218.1 | -
O-succinylhomoserine lyase (L-cysteine) | L-Cysteine + O-Succinyl-L-homoserine => L-Cystathionine + H+ + Succinate | cytosol | 2.5.1.48 | WP_020529218.1 or WP_020529497.1 or (WP_020527482.1 and WP_020529218.1) | -
Methionine synthase | 5-Methyltetrahydrofolate + L-Homocysteine => H+ + L-Methionine + 5,6,7,8-Tetrahydrofolate | cytosol | 2.1.1.13 | WP_020527141.1 or WP_020533169.1 | -
Methionine adenosyltransferase | ATP + H2O + L-Methionine => S-Adenosyl-L-methionine + Phosphate + Diphosphate | cytosol | 2.5.1.6 | WP_020532197.1 | -
Methionine g lyase | H2O + L-Methionine => 2-Oxobutanoate + Ammonium + Methanethiol | cytosol | 4.4.1.11 | WP_020527482.1 | -
Methionine oxidation (spontaneous) | Hydrogen peroxide + L-Methionine => H2O + L-Methionine Sulfoxide | cytosol | - | none (spontaneous) | -
L-methionine-S-oxide reductase | L-Methionine Sulfoxide + Reduced thioredoxin => H2O + L-Methionine + Oxidized thioredoxin | cytosol | 1.8.4.14 | WP_020530900.1 or (WP_020532164.1 and WP_020533575.1) | -
Methionine oxidation 2 (spontaneous) | Hydrogen peroxide + L-Methionine => H2O + L-methionine-R-sulfoxide | cytosol | - | none (spontaneous) | -
L-methionine-R-sulfoxide reductase | L-methionine-R-sulfoxide + Reduced thioredoxin => H2O + L-Methionine + Oxidized thioredoxin | cytosol | 1.8.4.14 | WP_020530900.1 or (WP_020530898.1 and WP_020532164.1) | -
METS | 5-Methyltetrahydrofolate + L-Homocysteine => L-Methionine + 5,6,7,8-Tetrahydrofolate | cytosol | 2.1.1.13 | WP_020527141.1 or WP_020533169.1 | -
Homoserine O trans acetylase | Acetyl-CoA + L-Homoserine <=> CoA + O Acetyl L homoserine | cytosol | 2.3.1.31 | WP_020529497.1 or WP_020529498.1 or WP_020533850.1 | -
O acetylhomoserine  thiol  lyase | Hydrogen sulfide + O Acetyl L homoserine => Acetate + H+ + L-Homocysteine | cytosol | 2.5.1.49 | WP_020529218.1 or WP_020529497.1 | -
Homoserine O-succinyltransferase | L-Homoserine + Succinyl-CoA => CoA + O-Succinyl-L-homoserine | cytosol | 2.3.1.46 | - | -
O-succinylhomoserine lyase (H2S) | Hydrogen sulfide + O-Succinyl-L-homoserine => H+ + L-Homocysteine + Succinate | cytosol | 2.5.1.48 | WP_020529218.1 or WP_020529497.1 | -
O succinylhomoserine lyase  elimination   reversible | H2O + O-Succinyl-L-homoserine => 2-Oxobutanoate + H+ + Ammonium + Succinate | cytosol | 4.2.99.9 | WP_020529218.1 or (WP_020527482.1 and WP_020529218.1) | -

Subsystem: Methionine Metabolism